Organism: Brassica rapa FPsc
Source: Brapa_fpscCyc enzyme list, placed on PMN pathways by enzyme name (computationally predicted pathway/genome database)

Reaction steps:
1. (2E,6E)-farnesyl diphosphate => valencene + diphosphate (EC 4.2.3.73)
   enzyme: valencene synthase, encoded by Brara.F03729, Brara.C02700, Brara.H01125, Brara.B03456, Brara.B02715, Brara.A01273, Brara.C04623, Brara.C02701, Brara.I02268
2. (2E,6E)-farnesyl diphosphate => 7-epi-α-selinene + diphosphate (EC 4.2.3.86)
   no enzyme is linked to this step in the database

Genes (9): Brara.F03729, Brara.C02700, Brara.H01125, Brara.B03456, Brara.B02715, Brara.A01273, Brara.C04623, Brara.C02701, Brara.I02268

Pathway name: valencene and 7-epi-α-selinene biosynthesis

Identifier: PWY-6291
Synonyms: valencene and 7-epi-α-selinene biosynthesis
Pathway class: Aroma Compound Biosynthesis; Sesquiterpenoid Biosynthesis
Linked pathways: (2E,6E)-farnesyl diphosphate -> trans, trans-farnesyl diphosphate biosynthesis
Expected taxonomic range: cellular organisms
Expected taxonomic range: cellular organisms
References: PMID 15464152, 19359488

Summary (from the reference record of this pathway):
Citrus-based cosmetic products occupy an important place in fragrance related industrial products. One of the main flavor contributing agents is a sesquiterpene called Valencene and it is easily isolated from valencia organes. It is present in a number of plant species.The biosynthesis of this sesquiterpene is facilitated by occurance of the valencene synthase [PMID 15464152]. Valencene has been isolated from fungi also. In grapes anthers have been found to be the floral structures that produce high amounts of sesquiterpens, indicative of their role for pollination via the volatiles of floral scent [PMID 19359488]. This happens during teh prebloom period differeing significantly from flower scent volatiles that are produced during bloom and mainly attributed to other floral parts such as petals, the localization of the TPS and its products in the pollen is a new way of studying the biology of scent formation and its use in the natural biology of pollinator attractant.
